1,6-anhydro-N-acetylmuramate degradation in Legionella shakespearei DSM 23087

Class: Amino-sugar metabolism. Proteins placed by automatic annotation (unreviewed entries).

Member: anhydro-N-acetylmuramic acid kinase (EC 2.7.1.170). Genes: anmK (Lsha_1235, A0A0W0YY92)
  1,6-anhydro-N-acetyl-beta-muramate + ATP + H2O = N-acetyl-D-muramate 6-phosphate + ADP + H(+) [RHEA:24952]
